Organism: Manganibacter manganicus. Proteins placed by automatic annotation (unreviewed entries).

Member: aldose 1-epimerase (EC 5.1.3.3). Genes: BFN67_01370 (A0A1V8RWG9)
  alpha-D-glucose = beta-D-glucose [RHEA:10264]

Pathway: hexose metabolism (carbohydrate metabolism) in Manganibacter manganicus.
